Menaquinone biosynthesis in Escherichia coli K-12 sub MG1655

Genome GCF_000005845.2 (Gammaproteobacteria); 10 of 12 orthologous groups present.

- MenF, Isochorismate synthase (COG1169; EC 5.4.4.2): b0593 (NP_415125.1, 391 aa), b2265 (NP_416768.4, 431 aa)
- MenD, 2-succinyl-5-enolpyruvyl-6-hydroxy-3-cyclohexene-1-carboxylate synthase (COG1165; EC 2.2.1.9): b2264 (NP_416767.1, 556 aa)
- MenH, 2-succinyl-6-hydroxy-2,4-cyclohexadiene-1-carboxylate synthase (COG0596; EC 4.2.99.20): b0349 (NP_414883.5, 288 aa), b0686 (NP_415212.1, 254 aa), b1009 (NP_415529.1, 266 aa), b2263 (NP_416766.1, 252 aa), b3412 (NP_417871.1, 256 aa)
- MenC, O-succinylbenzoate synthase (COG1441; EC 4.2.1.113): b2261 (NP_416764.1, 320 aa)
- MenE/FadK, O-succinylbenzoic acid-CoA ligase (COG0318; EC 6.2.1.26): b0037 (NP_414579.4, 517 aa), b1701 (NP_416216.5, 566 aa), b1805 (NP_416319.1, 561 aa), b2260 (NP_416763.1, 451 aa), b2836 (NP_417313.1, 719 aa)
- MenB, 1,4-dihydroxy-2-naphthoyl-CoA synthase (COG0447; EC 4.1.3.36): b2262 (NP_416765.1, 285 aa)
- FadM, 1,4-dihydroxy-2-naphthoyl-CoA hydrolase (COG0824; EC 3.1.2.28): b0443 (NP_414977.1, 132 aa), b0736 (NP_415264.1, 134 aa)
- MenA, 1,4-dihydroxy-2-naphthoate polyprenyltransferase (COG1575; EC 2.5.1.74): b3930 (NP_418365.1, 308 aa)
- Add, 6-amino-6-deoxyfutalosine deaminase (COG1816; EC 3.5.4.40): b1623 (NP_416140.1, 333 aa)
- MtnN, Futalosine hydrolase (COG0775; EC 3.2.2.26): b0159 (NP_414701.1, 232 aa), b1982 (NP_416489.1, 484 aa)
Not found in this genome: MqnA (COG1427), MqnD (COG2107)
